Organism: Elaeis guineensis
Source: MapMan bin assignment (PLAZA 5.0)

Photoreceptor (4):
p5.00_sc00020_p0109 p5.00_sc00049_p0097 p5.00_sc00128_p0053 p5.00_sc00205_p0043

Transcriptional regulator (22):
p5.00_sc00058_p0021 p5.00_sc00044_p0129 p5.00_sc00019_p0043 p5.00_sc00063_p0006 p5.00_sc00008_p0279 p5.00_sc00036_p0184 p5.00_sc00246_p0023 p5.00_sc00020_p0176 p5.00_sc00123_p0009 p5.00_sc00027_p0117 p5.00_sc00136_p0033 p5.00_sc00082_p0047 p5.00_sc00057_p0055 p5.00_sc00011_p0131 p5.00_sc00403_p0004 p5.00_sc00232_p0015 p5.00_sc00096_p0048 p5.00_sc00111_p0036 p5.00_sc00001_p0765 p5.00_sc00057_p0056 p5.00_sc00228_p0021 p5.00_sc00029_p0082

Inhibitor (3):
p5.00_sc00531_p0005, p5.00_sc00012_p0060, p5.00_sc00531_p0004

MapMan bin: External stimuli response > light > UV-A/blue light > cryptochrome-mediated photoperception
Identifier: 26.1.2.1
Parent bin: External stimuli response > light > UV-A/blue light
Child terms with annotated genes: External stimuli response > light > UV-A/blue light > cryptochrome-mediated photoperception > cryptochrome photoreceptor (CRY) (4); External stimuli response > light > UV-A/blue light > cryptochrome-mediated photoperception > transcriptional regulator (CIB) (22); External stimuli response > light > UV-A/blue light > cryptochrome-mediated photoperception > cryptochrome-signalling inhibitor (BIC) (3)
